RNA processing > RNA 3'-end processing > mRNA polyadenylation > Cleavage and Polyadenylation Specificity Factor (CPSF) complex > component Fip1
Medicago truncatula, MapMan bin assignment (PLAZA 5.0)

Identifier: 16.3.1.2.6
Parent bin: RNA processing > RNA 3'-end processing > mRNA polyadenylation > Cleavage and Polyadenylation Specificity Factor (CPSF) complex

Genes assigned to this bin (1):
- Medtr2g450210
